# External stimuli response > temperature > cold response > cold-responsive mRNA chaperone (CSD)

Organism: Solanum tuberosum
Source: MapMan bin assignment (PLAZA 5.0)

Genes assigned to this bin (7):
LOC102586895, LOC102591723, LOC102596882, PGSC0003DMG400001590, PGSC0003DMG400001591, PGSC0003DMG400045717, PGSC0003DMG400046716

Identifier: 26.4.3.2
Parent bin: External stimuli response > temperature > cold response
